# Cell wall organisation > hemicellulose > arabinogalactan > biosynthesis > beta-1,6-glucuronosyltransferase

Organism: Medicago truncatula
Source: MapMan bin assignment (PLAZA 5.0)

Genes assigned to this bin (2):
- Medtr6g011080
- Medtr4g022240

Identifier: 21.2.5.1.3
Parent bin: Cell wall organisation > hemicellulose > arabinogalactan > biosynthesis
